Organism: Rhabdonatronobacter sediminivivens. Proteins placed by automatic annotation (unreviewed entries).

Member: phosphogluconate dehydratase (EC 4.2.1.12). Genes: edd (HUK65_02500, A0A7Z0HX50)
  6-phospho-D-gluconate = 2-dehydro-3-deoxy-6-phospho-D-gluconate + H2O [RHEA:17277]

Pathway: Entner-Doudoroff pathway (carbohydrate metabolism) in Rhabdonatronobacter sediminivivens.
